Aromatic amino acid biosynthesis in Candidatus Tachikawaea gelatinosa UwTKB

Genome GCF_000828815.1 (Gammaproteobacteria); 17 of 23 orthologous groups present.

- AroG1, 3-deoxy-D-arabino-heptulosonate 7-phosphate (DAHP) synthase (COG0722; EC 2.5.1.54): TGUWTKB_RS02150 (WP_041063125.1, 357 aa)
  D-erythrose 4-phosphate + phosphoenolpyruvate + H2O = 7-phospho-2-dehydro-3-deoxy-D-arabino-heptonate + phosphate
- AroB, 3-dehydroquinate synthetase (COG0337; EC 4.2.3.4): TGUWTKB_RS01650 (WP_041062926.1, 362 aa)
  7-phospho-2-dehydro-3-deoxy-D-arabino-heptonate = 3-dehydroquinate + phosphate
- AroQ, 3-dehydroquinate dehydratase (COG0757; EC 4.2.1.10): TGUWTKB_RS02355 (WP_041063206.1, 149 aa)
  3-dehydroquinate = 3-dehydroshikimate + H2O
- AroE, Shikimate 5-dehydrogenase (COG0169; EC 1.1.1.25): TGUWTKB_RS01435 (WP_041062830.1, 275 aa)
  shikimate + NADP(+) = 3-dehydroshikimate + NADPH + H(+)
- AroK, Shikimate kinase (COG0703; EC 2.7.1.71): TGUWTKB_RS01645 (WP_041062923.1, 174 aa)
  shikimate + ATP = 3-phosphoshikimate + ADP + H(+)
- AroA, 5-enolpyruvylshikimate-3-phosphate synthase (COG0128; EC 2.5.1.19): TGUWTKB_RS01305 (WP_041062772.1, 431 aa)
  3-phosphoshikimate + phosphoenolpyruvate = 5-O-(1-carboxyvinyl)-3-phosphoshikimate + phosphate
- AroC, Chorismate synthase (COG0082; EC 4.2.3.5): TGUWTKB_RS00355 (WP_041062374.1, 354 aa)
  5-O-(1-carboxyvinyl)-3-phosphoshikimate = chorismate + phosphate
- PheA, Chorismate mutase (COG1605; EC 5.4.99.5): TGUWTKB_RS02145 (WP_041063122.1, 372 aa)
  chorismate = prephenate
- PheA2, Prephenate dehydratase (COG0077; EC 4.2.1.51): TGUWTKB_RS02140 (WP_052459558.1, 340 aa)
  prephenate + H(+) = 3-phenylpyruvate + CO2 + H2O
- TyrA, Prephenate dehydrogenase (COG0287; EC 1.3.1.12): TGUWTKB_RS02145 (WP_041063122.1, 372 aa)
  prephenate + NAD(+) = 3-(4-hydroxyphenyl)pyruvate + CO2 + NADH
- TrpE, Anthranilate/para-aminobenzoate synthases component I (COG0147): TGUWTKB_RS02710 (WP_041063641.1, 522 aa)
- PabA, Anthranilate/para-aminobenzoate synthase component II (glutamine amidotransferase) (COG0512): TGUWTKB_RS02715 (WP_041063330.1, 192 aa)
- TrpD, Anthranilate phosphoribosyltransferase glycosyltransferase domain (COG0547; EC 2.4.2.18): TGUWTKB_RS02440 (WP_052459566.1, 318 aa), TGUWTKB_RS02720 (WP_041063644.1, 343 aa)
  N-(5-phospho-beta-D-ribosyl)anthranilate + diphosphate = 5-phospho-alpha-D-ribose 1-diphosphate + anthranilate
- TrpF, Phosphoribosylanthranilate isomerase (COG0135; EC 5.3.1.24): TGUWTKB_RS02725 (WP_041063332.1, 455 aa)
  N-(5-phospho-beta-D-ribosyl)anthranilate = 1-(2-carboxyphenylamino)-1-deoxy-D-ribulose 5-phosphate
- TrpC, Indole-3-glycerol phosphate synthase (COG0134; EC 4.1.1.48): TGUWTKB_RS02725 (WP_041063332.1, 455 aa)
  1-(2-carboxyphenylamino)-1-deoxy-D-ribulose 5-phosphate + H(+) = (1S,2R)-1-C-(indol-3-yl)glycerol 3-phosphate + CO2 + H2O
- TrpA, Tryptophan synthase alpha chain (COG0159; EC 4.2.1.20): TGUWTKB_RS02735 (WP_041063335.1, 271 aa)
  (1S,2R)-1-C-(indol-3-yl)glycerol 3-phosphate + L-serine = D-glyceraldehyde 3-phosphate + L-tryptophan + H2O
- TrpB, Tryptophan synthase beta chain (COG0133; EC 4.2.1.20): TGUWTKB_RS02730 (WP_041063333.1, 397 aa)
  (1S,2R)-1-C-(indol-3-yl)glycerol 3-phosphate + L-serine = D-glyceraldehyde 3-phosphate + L-tryptophan + H2O
Not found in this genome: AroGA (COG2876), AroG2 (COG3200), AroD (COG0710), AroK2 (COG1685), AroH (COG4401), TrpB2 (COG1350)
